Organism: Dyella solisilvae. Proteins placed by automatic annotation (unreviewed entries).

Sub-pathway: L-kynurenine from L-tryptophan
Step 1 of 2: tryptophan 2,3-dioxygenase (EC 1.13.11.11). Genes: kynA (DVT68_06810, A0A370KCV9)
  L-tryptophan + O2 = N-formyl-L-kynurenine [RHEA:24536]

Pathway: L-tryptophan degradation via kynurenine pathway (amino-acid degradation) in Dyella solisilvae.
